# Glycosphingolipid biosynthesis - lacto and neolacto series - Stomoxys calcitrans (stable fly)
KEGG pathway scac00601
Organism: Stomoxys calcitrans (stable fly) (Eukaryotes > Animals > Insects > Diptera)
The steps and any description are KEGG's general ones. This genome's genes are matched to them by orthology.
Only part of this genome's gene assignments is listed here.
Class: Metabolism > Glycan biosynthesis and metabolism

Reactions
- Paragloboside => IV4Gala-nLc4-Cer. UDP-D-galactose + Paragloboside <=> UDP + IV4Gala-nLc4-Cer (R11375, EC 2.4.1.228). Catalysed by lactosylceramide 4-alpha-galactosyltransferase: 106082269.
